A KEGG organism pathway
Organism: Opitutaceae bacterium TAV5 (Prokaryotes > Bacteria > Verrucomicrobiota > unclassified Opitutaceae)
Projected from a reference pathway through KEGG orthologs, so not all of it need apply to this organism.

[Reaction sequence 1]
1) L-Glutamate => L-Glutamyl 5-phosphate. ATP + L-Glutamate <=> ADP + L-Glutamyl 5-phosphate (R00239, EC 2.7.2.11). Catalysed by glutamate 5-kinase: OPIT5_04130.
2) L-Glutamyl 5-phosphate => L-Glutamate 5-semialdehyde. L-Glutamate 5-semialdehyde + Orthophosphate + NADP+ <=> L-Glutamyl 5-phosphate + NADPH + H+ (R03313, EC 1.2.1.41). Catalysed by glutamate-5-semialdehyde dehydrogenase: OPIT5_07635.
3) L-Glutamate 5-semialdehyde <=> (S)-1-Pyrroline-5-carboxylate. L-Glutamate 5-semialdehyde <=> (S)-1-Pyrroline-5-carboxylate + H2O (R03314). Non-enzymatic.
4) (S)-1-Pyrroline-5-carboxylate <=> L-Proline. L-Proline + NADP+ <=> (S)-1-Pyrroline-5-carboxylate + NADPH + H+ (R01251, EC 1.5.1.2). Catalysed by pyrroline-5-carboxylate reductase: OPIT5_21575.

[Further reactions]
  L-Arginine => Agmatine. L-Arginine <=> Agmatine + CO2 (R00566, EC 4.1.1.19). Catalysed by arginine decarboxylase: OPIT5_06660.
  (S)-1-Pyrroline-5-carboxylate <=> L-Proline. L-Proline + NAD+ <=> (S)-1-Pyrroline-5-carboxylate + NADH + H+ (R01248, EC 1.5.1.2). Catalysed by pyrroline-5-carboxylate reductase: OPIT5_21575.
  4-Guanidinobutanamide => 4-Guanidinobutanoate. 4-Guanidinobutanamide + H2O <=> 4-Guanidinobutanoate + Ammonia (R03180, EC 3.5.1.4). Catalysed by amidase: OPIT5_09055, OPIT5_09060, OPIT5_09065, OPIT5_09070.
  Agmatine => N-Carbamoylputrescine. Agmatine + H2O <=> N-Carbamoylputrescine + Ammonia (R01416, EC 3.5.3.12). Catalysed by agmatine deiminase: OPIT5_25190.
  N-Carbamoylputrescine => Putrescine. N-Carbamoylputrescine + H2O <=> Putrescine + CO2 + Ammonia (R01152, EC 3.5.1.53). Catalysed by N-carbamoylputrescine amidase: OPIT5_25185.
  Creatinine <=> Creatine. Creatinine + H2O <=> Creatine (R01884, EC 3.5.2.10). Catalysed by creatinine amidohydrolase: OPIT5_11035, OPIT5_11040, OPIT5_18720.
  Creatinine => N-Methylhydantoin. Creatinine + H2O <=> N-Methylhydantoin + Ammonia (R02922, EC 3.5.4.21). Catalysed by cytosine/creatinine deaminase: OPIT5_10940.
  L-1-Pyrroline-3-hydroxy-5-carboxylate => Hydroxyproline. Hydroxyproline + NAD+ <=> L-1-Pyrroline-3-hydroxy-5-carboxylate + NADH + H+ (R03291, EC 1.5.1.2). Catalysed by pyrroline-5-carboxylate reductase: OPIT5_21575.
  L-1-Pyrroline-3-hydroxy-5-carboxylate => Hydroxyproline. Hydroxyproline + NADP+ <=> L-1-Pyrroline-3-hydroxy-5-carboxylate + NADPH + H+ (R03293, EC 1.5.1.2). Catalysed by pyrroline-5-carboxylate reductase: OPIT5_21575.
  L-erythro-4-Hydroxyglutamate => (4R)-4-Hydroxy-2-oxoglutarate. L-erythro-4-Hydroxyglutamate + 2-Oxoglutarate <=> (4R)-4-Hydroxy-2-oxoglutarate + L-Glutamate (R05052, EC 2.6.1.1). Catalysed by aspartate aminotransferase: OPIT5_30745.

Name of this pathway: Arginine and proline metabolism - Opitutaceae bacterium TAV5
KEGG pathway obt00330
Class: Metabolism > Amino acid metabolism

[Modules complete in this genome]
  Proline biosynthesis, glutamate => proline (M00015)
